KDO(2)-lipid A biosynthesis in Acinetobacter schindleri NIPH 900

Class: Glycolipid biosynthesis. Proteins placed by automatic annotation (unreviewed entries).

Sub-pathway: KDO(2)-lipid A from CMP-3-deoxy-D-manno-octulosonate and lipid IV(A)
Step 3 of 4: Kdo2-lipid IVA acyltransferase (EC 2.3.1.241). Genes: lpxL (F965_00866, N8Y295)
  an alpha-Kdo-(2->4)-alpha-Kdo-(2->6)-lipid IVA + a fatty acyl-[ACP] = an alpha-Kdo-(2->4)-alpha-Kdo-(2->6)-(acyl)-lipid IVA + holo-[ACP] [RHEA:69396]

Not placed at a step:
Other members. Genes: acpP (F965_03286, N8XRV3)
